A KEGG organism pathway
Organism: Nibricoccus aquaticus HZ-65 (Prokaryotes > Bacteria > Verrucomicrobiota > Nibricoccus)
Projected from a reference pathway through KEGG orthologs, so not all of it need apply to this organism.

Reactions
UDP-N-acetyl-alpha-D-glucosamine => UDP-N-acetyl-3-(1-carboxyvinyl)-D-glucosamine. Phosphoenolpyruvate + UDP-N-acetyl-alpha-D-glucosamine <=> UDP-N-acetyl-3-(1-carboxyvinyl)-D-glucosamine + Orthophosphate (R00660, EC 2.5.1.7). Catalysed by UDP-N-acetylglucosamine 1-carboxyvinyltransferase: CMV30_08335.
UDP-N-acetylmuramate => UDP-N-acetylmuramoyl-L-alanine. ATP + UDP-N-acetylmuramate + L-Alanine <=> ADP + Orthophosphate + UDP-N-acetylmuramoyl-L-alanine (R03193, EC 6.3.2.8). Catalysed by UDP-N-acetylmuramate--alanine ligase: CMV30_12410.
UDP-N-acetylmuramoyl-L-alanine => UDP-N-acetylmuramoyl-L-alanyl-D-glutamate. ATP + UDP-N-acetylmuramoyl-L-alanine + D-Glutamate <=> ADP + Orthophosphate + UDP-N-acetylmuramoyl-L-alanyl-D-glutamate (R02783, EC 6.3.2.9). Catalysed by UDP-N-acetylmuramoylalanine--D-glutamate ligase: murD (CMV30_12390).
UDP-N-acetylmuramoyl-L-alanyl-gamma-D-glutamyl-L-lysine + D-Alanyl-D-alanine => UDPMurNAc(oyl-L-Ala-D-gamma-Glu-L-Lys-D-Ala-D-Ala). ATP + UDP-N-acetylmuramoyl-L-alanyl-gamma-D-glutamyl-L-lysine + D-Alanyl-D-alanine <=> ADP + Orthophosphate + UDPMurNAc(oyl-L-Ala-D-gamma-Glu-L-Lys-D-Ala-D-Ala) (R04573, EC 6.3.2.10). Catalysed by UDP-N-acetylmuramoyl-tripeptide--D-alanyl-D-alanine ligase: CMV30_12380.
UDPMurNAc(oyl-L-Ala-D-gamma-Glu-L-Lys-D-Ala-D-Ala) + di-trans,poly-cis-Undecaprenyl phosphate => MurAc(oyl-L-Ala-D-gamma-Glu-L-Lys-D-Ala-D-Ala)-diphospho-undecaprenol. UDPMurNAc(oyl-L-Ala-D-gamma-Glu-L-Lys-D-Ala-D-Ala) + di-trans,poly-cis-Undecaprenyl phosphate <=> UMP + MurAc(oyl-L-Ala-D-gamma-Glu-L-Lys-D-Ala-D-Ala)-diphospho-undecaprenol (R05629, EC 2.7.8.13). Catalysed by phospho-N-acetylmuramoyl-pentapeptide-transferase: mraY (CMV30_12385).
MurAc(oyl-L-Ala-D-gamma-Glu-L-Lys-D-Ala-D-Ala)-diphospho-undecaprenol => Undecaprenyl-diphospho-N-acetylmuramoyl-(N-acetylglucosamine)-L-alanyl-gamma-D-glutamyl-L-lysyl-D-alanyl-D-alanine. MurAc(oyl-L-Ala-D-gamma-Glu-L-Lys-D-Ala-D-Ala)-diphospho-undecaprenol + UDP-N-acetyl-alpha-D-glucosamine <=> Undecaprenyl-diphospho-N-acetylmuramoyl-(N-acetylglucosamine)-L-alanyl-gamma-D-glutamyl-L-lysyl-D-alanyl-D-alanine + UDP (R05662, EC 2.4.1.227). Catalysed by UDP-N-acetylglucosamine--N-acetylmuramyl-(pentapeptide) pyrophosphoryl-undecaprenol N-acetylglucosamine transferase: CMV30_12405.
UDP-N-acetylmuramoyl-L-alanyl-D-glutamate => UDP-N-acetylmuramoyl-L-alanyl-gamma-D-glutamyl-meso-2,6-diaminopimelate. ATP + UDP-N-acetylmuramoyl-L-alanyl-D-glutamate + meso-2,6-Diaminoheptanedioate <=> ADP + Orthophosphate + UDP-N-acetylmuramoyl-L-alanyl-gamma-D-glutamyl-meso-2,6-diaminopimelate (R02788, EC 6.3.2.13). Catalysed by UDP-N-acetylmuramoyl-L-alanyl-D-glutamate--2,6-diaminopimelate ligase: CMV30_12375.
UDP-N-acetylmuramoyl-L-alanyl-gamma-D-glutamyl-meso-2,6-diaminopimelate + D-Alanyl-D-alanine => UDP-N-acetylmuramoyl-L-alanyl-D-glutamyl-6-carboxy-L-lysyl-D-alanyl-D-alanine. ATP + UDP-N-acetylmuramoyl-L-alanyl-gamma-D-glutamyl-meso-2,6-diaminopimelate + D-Alanyl-D-alanine <=> ADP + Orthophosphate + UDP-N-acetylmuramoyl-L-alanyl-D-glutamyl-6-carboxy-L-lysyl-D-alanyl-D-alanine (R04617, EC 6.3.2.10). Catalysed by UDP-N-acetylmuramoyl-tripeptide--D-alanyl-D-alanine ligase: CMV30_12380.
UDP-N-acetylmuramoyl-L-alanyl-D-glutamyl-6-carboxy-L-lysyl-D-alanyl-D-alanine + di-trans,poly-cis-Undecaprenyl phosphate => Undecaprenyl-diphospho-N-acetylmuramoyl-L-alanyl-D-glutamyl-meso-2,6-diaminopimeloyl-D-alanyl-D-alanine. UDP-N-acetylmuramoyl-L-alanyl-D-glutamyl-6-carboxy-L-lysyl-D-alanyl-D-alanine + di-trans,poly-cis-Undecaprenyl phosphate <=> UMP + Undecaprenyl-diphospho-N-acetylmuramoyl-L-alanyl-D-glutamyl-meso-2,6-diaminopimeloyl-D-alanyl-D-alanine (R05630, EC 2.7.8.13). Catalysed by phospho-N-acetylmuramoyl-pentapeptide-transferase: mraY.
Undecaprenyl-diphospho-N-acetylmuramoyl-L-alanyl-D-glutamyl-meso-2,6-diaminopimeloyl-D-alanyl-D-alanine => Undecaprenyl-diphospho-N-acetylmuramoyl-(N-acetylglucosamine)-L-alanyl-D-glutamyl-meso-2,6-diaminopimeloyl-D-alanyl-D-alanine. Undecaprenyl-diphospho-N-acetylmuramoyl-L-alanyl-D-glutamyl-meso-2,6-diaminopimeloyl-D-alanyl-D-alanine + UDP-N-acetyl-alpha-D-glucosamine <=> Undecaprenyl-diphospho-N-acetylmuramoyl-(N-acetylglucosamine)-L-alanyl-D-glutamyl-meso-2,6-diaminopimeloyl-D-alanyl-D-alanine + UDP (R05032, EC 2.4.1.227). Catalysed by UDP-N-acetylglucosamine--N-acetylmuramyl-(pentapeptide) pyrophosphoryl-undecaprenol N-acetylglucosamine transferase: CMV30_12405.
D-Alanine <=> D-Alanyl-D-alanine. ATP + 2 D-Alanine <=> ADP + Orthophosphate + D-Alanyl-D-alanine (R01150, EC 6.3.2.4). Catalysed by D-alanine-D-alanine ligase: CMV30_12415.
trans,trans-Farnesyl diphosphate => di-trans,poly-cis-Undecaprenyl diphosphate. trans,trans-Farnesyl diphosphate + 8 Isopentenyl diphosphate <=> di-trans,poly-cis-Undecaprenyl diphosphate + 8 Diphosphate (R06447, EC 2.5.1.31). Catalysed by undecaprenyl diphosphate synthase: CMV30_19145.
di-trans,poly-cis-Undecaprenyl diphosphate => di-trans,poly-cis-Undecaprenyl phosphate. di-trans,poly-cis-Undecaprenyl diphosphate + H2O <=> di-trans,poly-cis-Undecaprenyl phosphate + Orthophosphate (R05627, EC 3.6.1.27). Catalysed by undecaprenyl-diphosphatase: CMV30_02435.

Other genes on the map
CMV30_17085: hypothetical protein [K05515; EC 3.4.16.4]
CMV30_14755: peptidoglycan glycosyltransferase [K05515; EC 3.4.16.4]
CMV30_12370: peptidoglycan glycosyltransferase [K03587; EC 3.4.16.4]
CMV30_13255: D-alanyl-D-alanine carboxypeptidase [K07260; EC 3.4.17.14]

This pathway is Peptidoglycan biosynthesis - Nibricoccus aquaticus HZ-65.
KEGG pathway vbh00550
Class: Metabolism > Glycan biosynthesis and metabolism
